Protein lipoylation via endogenous pathway in Hyphomonas oceanitis SCH89

Class: Protein modification. Proteins placed by automatic annotation (unreviewed entries).

Sub-pathway: protein N(6)-(lipoyl)lysine from octanoyl-[acyl-carrier-protein]
Step 1 of 2: lipoyl(octanoyl) transferase (EC 2.3.1.181). Genes: lipB (HOC_00295, A0A059GCQ9)
  octanoyl-[ACP] + L-lysyl-[protein] = N(6)-octanoyl-L-lysyl-[protein] + holo-[ACP] + H(+) [RHEA:17665]
Step 2 of 2: lipoyl synthase (EC 2.8.1.8). Genes: lipA (HOC_12423, A0A059G594)
  [[Fe-S] cluster scaffold protein carrying a second [4Fe-4S](2+) cluster] + N(6)-octanoyl-L-lysyl-[protein] + 2 oxidized [2Fe-2S]-[ferredoxin] + 2 S-adenosyl-L-methionine + 4 H(+) = [[Fe-S] cluster scaffold protein] + N(6)-[(R)-dihydrolipoyl]-L-lysyl-[protein] + 4 Fe(3+) + 2 hydrogen sulfide + 2 5'-deoxyadenosine + 2 L-methionine + 2 reduced [2Fe-2S]-[ferredoxin] [RHEA:16585]
